Path2Models BMID000000141104: Glucosinolate biosynthesis
Organism: Sorghum bicolor
6 reactions and 4 genes.
The model assigns no subsystems; reactions are grouped by the KEGG pathway of their KEGG reaction, so a group may be only a fragment of its pathway. Arrows are two-way because the pipeline did not curate directions.

1. S-(hydroxyphenylacetothiohydroximoyl)-L-cysteine phenylacetothiohydroximate-lyase (deaminating; pyruvate-forming) (MNXR60871_i), EC 4.4.1.-
   H2O + S-(Hydroxyphenylacetothiohydroximoyl)-L-cysteine <-> NH4(+) + pyruvate + p-Hydroxyphenylacetothiohydroximate  (intracellular)
   Genes: SORBI_01g001200

2. UDP-glucose:p-hydroxyphenylacetothiohydroximate S-beta-D-glucosyltransferase (MNXR60872_i), EC 2.4.1.195
   H(+) + UDP + p-Hydroxybenzyldesulphoglucosinolate <-> UDP-D-glucose(2-) + p-Hydroxyphenylacetothiohydroximate  (intracellular)
   Genes: SORBI_01g001200

3. 3'-phosphoadenylyl-sulfate:desulfo-p-hydroxybenzylglucosinolate sulfotransferase (MNXR60873_i), EC 2.8.2.-
   H(+) + adenosine 3',5'-bisphosphate + Sinalbin <-> 3'-phosphoadenosine-5'-phosphosulfate + p-Hydroxybenzyldesulphoglucosinolate  (intracellular)
   Genes: SORBI_01g001200

4. L-Valine:2-oxoglutarate aminotransferase (MNXR32586_i), EC 2.6.1.42, 2.6.1.6
   3-methyl-2-oxobutanoate + L-glutamate <-> L-valine zwitterion + 2-oxoglutarate  (intracellular)
   Genes: SORBI_04g010240 or SORBI_06g025140 or SORBI_09g008180

5. L-Isoleucine:2-oxoglutarate aminotransferase (MNXR31743_i), EC 2.6.1.42, 2.6.1.67
   2-oxoglutarate + L-isoleucine zwitterion <-> (S)-3-methyl-2-oxovalerate + L-glutamate  (intracellular)
   Genes: SORBI_04g010240 or SORBI_06g025140 or SORBI_09g008180

6. L-Leucine:2-oxoglutarate aminotransferase (MNXR31792_i), EC 2.6.1.42, 2.6.1.6, 2.6.1.67
   4-methyl-2-oxopentanoate + L-glutamate <-> L-leucine zwitterion + 2-oxoglutarate  (intracellular)
   Genes: SORBI_04g010240 or SORBI_06g025140 or SORBI_09g008180

Genes: SORBI_04g010240, SORBI_06g025140, SORBI_09g008180, SORBI_01g001200